Lipid IV(A) biosynthesis in Flavimaricola marinus

Class: Glycolipid biosynthesis. Proteins placed by automatic annotation (unreviewed entries).

Sub-pathway: lipid IV(A) from (3R)-3-hydroxytetradecanoyl-[acyl-carrier-protein] and UDP-N-acetyl-alpha-D-glucosamine
Step 2 of 6: UDP-3-O-acyl-N-acetylglucosamine deacetylase (EC 3.5.1.108). Genes: lpxC (LOM8899_01865, A0A238LE95)
  a UDP-3-O-[(3R)-3-hydroxyacyl]-N-acetyl-alpha-D-glucosamine + H2O = a UDP-3-O-[(3R)-3-hydroxyacyl]-alpha-D-glucosamine + acetate [RHEA:67816]
Step 6 of 6: tetraacyldisaccharide 4'-kinase (EC 2.7.1.130). Genes: lpxK (LOM8899_02466, A0A238LFX1)
  a lipid A disaccharide + ATP = a lipid IVA + ADP + H(+) [RHEA:67840]
